(R)-pantothenate biosynthesis in Erysiphe necator

Class: Cofactor biosynthesis. Proteins placed by automatic annotation (unreviewed entries).

Sub-pathway: (R)-pantoate from 3-methyl-2-oxobutanoate
Step 1 of 2: 3-methyl-2-oxobutanoate hydroxymethyltransferase (EC 2.1.2.11). Genes: EV44_g1146 (A0A0B1NZT2)
  (6R)-5,10-methylene-5,6,7,8-tetrahydrofolate + 3-methyl-2-oxobutanoate + H2O = 2-dehydropantoate + (6S)-5,6,7,8-tetrahydrofolate [RHEA:11824]

Sub-pathway: (R)-pantothenate from (R)-pantoate and beta-alanine
Step 1 of 1: pantoate--beta-alanine ligase (AMP-forming) (EC 6.3.2.1). Genes: EV44_g1252 (A0A0B1PDR7)
  (R)-pantoate + beta-alanine + ATP = (R)-pantothenate + AMP + diphosphate + H(+) [RHEA:10912]
